# D-Amino acid metabolism - Kyrpidia tusciae
KEGG pathway bts00470
Organism: Kyrpidia tusciae (Prokaryotes > Bacteria > Bacilli > Kyrpidia)
Projected from a reference pathway through KEGG orthologs, so not all of it need apply to this organism.
Class: Metabolism > Metabolism of other amino acids

Reactions
  D-Ornithine => Putrescine. D-Ornithine <=> Putrescine + CO2 (R12304, EC 4.1.1.116). Catalysed by D-ornithine/D-lysine decarboxylase: Btus_0317.
  L-Alanine <=> D-Alanine (R00401, EC 5.1.1.1). Catalysed by alanine racemase: Btus_3024.
  D-Alanine => D-Alanyl-D-alanine. ATP + 2 D-Alanine <=> ADP + Orthophosphate + D-Alanyl-D-alanine (R01150, EC 6.3.2.4). Catalysed by D-alanine-D-alanine ligase: Btus_1041.
  D-Glutamine => D-Glutamate. D-Glutamine + H2O <=> D-Glutamate + Ammonia (R01579, EC 3.5.1.2). Catalysed by phosphoribosylformylglycinamidine synthase subunit PurQ / glutaminase: Btus_0817.
  D-Glutamate => UDP-N-acetylmuramoyl-L-alanyl-D-glutamate. ATP + UDP-N-acetylmuramoyl-L-alanine + D-Glutamate <=> ADP + Orthophosphate + UDP-N-acetylmuramoyl-L-alanyl-D-glutamate (R02783, EC 6.3.2.9). Catalysed by UDP-N-acetylmuramoylalanine--D-glutamate ligase: Btus_1859.
  L-Glutamate <=> D-Glutamate (R00260, EC 5.1.1.3). Catalysed by glutamate racemase: Btus_1477.
  LL-2,6-Diaminoheptanedioate <=> meso-2,6-Diaminoheptanedioate (R02735, EC 5.1.1.7). Catalysed by diaminopimelate epimerase: Btus_1414.
  meso-2,6-Diaminoheptanedioate => L-Lysine. meso-2,6-Diaminoheptanedioate <=> L-Lysine + CO2 (R00451, EC 4.1.1.20). Catalysed by diaminopimelate decarboxylase: Btus_1828.
  D-Lysine => Cadaverine. D-Lysine <=> Cadaverine + CO2 (R12305, EC 4.1.1.116). Catalysed by D-ornithine/D-lysine decarboxylase: Btus_0317.
